Organism: Sedimenticola selenatireducens. Proteins placed by automatic annotation (unreviewed entries).

Sub-pathway: sulfite from sulfate
Step 1 of 3: sulfate adenylyltransferase (EC 2.7.7.4). Genes: sat (FHP88_07970, A0A557SES4)
  sulfate + ATP + H(+) = adenosine 5'-phosphosulfate + diphosphate [RHEA:18133]

Pathway: hydrogen sulfide biosynthesis (sulfur metabolism) in Sedimenticola selenatireducens.
